Fatty acid beta-oxidation in Aliivibrio fischeri ES114

Class: Lipid metabolism. Proteins placed by automatic annotation (unreviewed entries).

Member: long-chain-acyl-CoA dehydrogenase (EC 1.3.8.8); medium-chain acyl-CoA dehydrogenase (EC 1.3.8.7). Genes: fadE (VF_1932, Q5E3G9)
  a long-chain 2,3-saturated fatty acyl-CoA + oxidized [electron-transfer flavoprotein] + H(+) = a long-chain (2E)-enoyl-CoA + reduced [electron-transfer flavoprotein] [RHEA:17721]
  a medium-chain 2,3-saturated fatty acyl-CoA + oxidized [electron-transfer flavoprotein] + H(+) = a medium-chain (2E)-enoyl-CoA + reduced [electron-transfer flavoprotein] [RHEA:14477]
